Pathway: ABC transporters - Methyloprofundus sp. INp10_methR40d
KEGG pathway mein02010
Organism: Methyloprofundus sp. INp10_methR40d (Prokaryotes > Bacteria > other Gammaproteobacteria > Methyloprofundus)
Projected from a reference pathway through KEGG orthologs, so not all of it need apply to this organism.
Class: Environmental Information Processing > Membrane transport

Interactions and regulation (reference wiring, genes placed by orthology)
Key: -> activation, -| inhibition, => induced expression, =| repressed expression, --- binding, -+- dissociation, ..> indirect effect, -/- lost interaction, ... state change.
Orthophosphate is linked to the complex of methR_P1303 [pstB] + methR_P1304 [pstA] + methR_P1305 [pstC] + methR_P1426 [pstS]/methR_P1228 [pstS]/methR_P1306 [pstS] (relation type not given)
Tungstate is linked to the complex of methR_P0802 [tupC] + methR_P2740 [tupB] + methR_P0936 [tupA] (relation type not given)
Orthophosphoric monoester is linked to methR_P2646 [phnD] (relation type not given)
Lipopolysaccharide is linked to the complex of methR_PLP0003 [wzt] + methR_PLP0002 [wzm] (relation type not given)
Molybdate is linked to the complex of methR_P3920 [modC] + methR_P3919 [modB] + methR_P3918 [modA] (relation type not given)
Lipoprotein is linked to the complex of methR_P1379 [lolD] + methR_P1378 [lolC_E_F] (relation type not given)
Lipopolysaccharide is linked to the complex of methR_P3156 [lptB] + methR_P0956 [lptG] + methR_P0955 [lptF] (relation type not given)
Heme is linked to the complex of methR_P1851 [ccmA] + methR_P1850 [ccmB] + methR_P1849 [ccmC] (relation type not given)
Phospholipid is linked to the complex of methR_P1182 [mlaF]/methR_P0409 [mlaF]/methR_P0771 [mlaF] + methR_P1181 [mlaE] group (methR_P1181 [mlaE], methR_P3828 [mlaE], methR_P0408 [mlaE], methR_P0770 [mlaE]) + methR_P3452 [mlaC]/methR_P0257 [mlaC] + methR_P1183 [mlaD] group (methR_P1183 [mlaD], methR_P3826 [mlaD], methR_P0769 [mlaD], methR_P0410 [mlaD]) + methR_P0768 [mlaB] (relation type not given)
Zinc cation is linked to the complex of methR_P1260 [znuC] + methR_P1259 [znuB] (relation type not given)
AI-2/D-Ribose/D-Xylose is linked to methR_P1726 [rbsB] (relation type not given)

Genes
methR_P0936: tungstate transport system substrate-binding protein [K05772]
methR_P2740: tungstate transport system permease protein [K05773]
methR_P0802: tungstate transport system ATP-binding protein [K06857; EC 7.3.2.6]
methR_P3918: molybdate transport system substrate-binding protein [K02020]
methR_P3919: molybdate transport system permease protein [K02018]
methR_P3920: molybdate transport system ATP-binding protein [K02017; EC 7.3.2.5]
methR_P3452: phospholipid transport system substrate-binding protein [K07323]
methR_P0257: phospholipid transport system substrate-binding protein [K07323]
methR_P1183: phospholipid/cholesterol/gamma-HCH transport system substrate-binding protein [K02067]
methR_P3826: phospholipid/cholesterol/gamma-HCH transport system substrate-binding protein [K02067]
methR_P0769: phospholipid/cholesterol/gamma-HCH transport system substrate-binding protein [K02067]
methR_P0410: paraquat-inducible protein B [K02067]
methR_P1181: phospholipid/cholesterol/gamma-HCH transport system permease protein [K02066]
methR_P3828: phospholipid/cholesterol/gamma-HCH transport system permease protein [K02066]
methR_P0408: phospholipid/cholesterol/gamma-HCH transport system permease protein [K02066]
methR_P0770: phospholipid/cholesterol/gamma-HCH transport system permease protein [K02066]
methR_P0768: phospholipid transport system transporter-binding protein [K07122]
methR_P1182: phospholipid/cholesterol/gamma-HCH transport system ATP-binding protein [K02065]
methR_P0409: phospholipid/cholesterol/gamma-HCH transport system ATP-binding protein [K02065]
methR_P0771: phospholipid/cholesterol/gamma-HCH transport system ATP-binding protein [K02065]
methR_P1726: ribose transport system substrate-binding protein [K10439]
methR_P1426: phosphate transport system substrate-binding protein [K02040]
methR_P1228: phosphate transport system substrate-binding protein [K02040]
methR_P1306: phosphate transport system substrate-binding protein [K02040]
methR_P1305: phosphate transport system permease protein [K02037]
methR_P1304: phosphate transport system permease protein [K02038]
methR_P1303: phosphate transport system ATP-binding protein [K02036; EC 7.3.2.1]
methR_P2646: phosphonate transport system substrate-binding protein [K02044]
methR_P1259: zinc transport system permease protein [K09816]
methR_P1260: zinc transport system ATP-binding protein [K09817; EC 7.2.2.20]
methR_PLP0002: lipopolysaccharide transport system permease protein [K09690]
methR_PLP0003: lipopolysaccharide transport system ATP-binding protein [K09691; EC 7.5.2.14]
methR_P1378: lipoprotein-releasing system permease protein [K09808]
methR_P1379: lipoprotein-releasing system ATP-binding protein [K09810; EC 7.6.2.-]
methR_P1848: heme exporter protein D [K02196]
methR_P1849: heme exporter protein C [K02195]
methR_P1850: heme exporter protein B [K02194]
methR_P1851: heme exporter protein A [K02193; EC 7.6.2.5]
methR_P0955: lipopolysaccharide export system permease protein [K07091]
methR_P0956: lipopolysaccharide export system permease protein [K11720]
methR_P3156: lipopolysaccharide export system ATP-binding protein [K06861; EC 7.5.2.5]
methR_P0679: cell division transport system permease protein [K09811]
methR_P0678: cell division transport system ATP-binding protein [K09812]
methR_P3729: ATP-binding cassette, subfamily B, bacterial MsbA [K11085; EC 7.5.2.6]
methR_P1485: ATP-binding cassette, subfamily C, bacterial LapB [K12541]
methR_P1486: ATP-binding cassette, subfamily C, bacterial LapB [K12541]
methR_PLP0014: ATP-binding cassette, subfamily C, bacterial EexD [K12536]
